# Chloroalkane and chloroalkene degradation - Thauera chlorobenzoica
KEGG pathway tcl00625
Organism: Thauera chlorobenzoica (Prokaryotes > Bacteria > Betaproteobacteria > Thauera)
Derived from the reference map by orthology, which does not show that the pathway is active here.
Class: Metabolism > Xenobiotics biodegradation and metabolism

Reactions:
* trans-3-Chloro-2-propene-1-ol => trans-3-Chloroallyl aldehyde. trans-3-Chloro-2-propene-1-ol + NAD+ <=> trans-3-Chloroallyl aldehyde + NADH + H+ (R05233, EC 1.1.1.1). Catalysed by S-(hydroxymethyl)glutathione dehydrogenase / alcohol dehydrogenase: Tchl_0785; alcohol dehydrogenase: Tchl_1176.
* cis-3-Chloro-2-propene-1-ol => cis-3-Chloroallyl aldehyde. cis-3-Chloro-2-propene-1-ol + NAD+ <=> cis-3-Chloroallyl aldehyde + NADH + H+ (R05234, EC 1.1.1.1). Catalysed by S-(hydroxymethyl)glutathione dehydrogenase / alcohol dehydrogenase: Tchl_0785; alcohol dehydrogenase: Tchl_1176.

Compounds on the reference map, across all species:
CO2; Acetyl-CoA; Glyoxylate; Formate; Formaldehyde; Acetaldehyde; Glycolate; Oxalate; 3-Oxopropanoate; CO; Ethylene glycol; Acetylene; Dichloromethane; Ethylene; Ethylene oxide; trans-1,3-Dichloropropene; cis-1,3-Dichloropropene; trans-3-Chloro-2-propene-1-ol; cis-3-Chloro-2-propene-1-ol; trans-3-Chloroallyl aldehyde; trans-3-Chloroacrylic acid; cis-3-Chloroacrylic acid; 1,2-Dichloroethane; 2-Chloroethanol; Chloroacetaldehyde; Chloroacetic acid; Tetrachloroethene; Trichloroethene; trans-1,2-Dichloroethene; cis-1,2-Dichloroethene; Vinyl chloride; Trichloroethanol; TCE epoxide; Dichloroacetate; Trichloroacetate; Chloral; cis-3-Chloroallyl aldehyde; 1,1,1-Trichloroethane; 1,1-Dichloroethane; Chloroethane; Chloroethylene oxide; 2-Hydroxyethyl-CoM; 2-Chloro-2-hydroxyethyl-CoM

Related pathways:
* Pyruvate metabolism; Glyoxylate and dicarboxylate metabolism; Methane metabolism
